EMBL GEMs Microbacterium oxydans: Fructose and mannose metabolism
Organism: Microbacterium oxydans
3 reactions and 4 genes.
The model file names no subsystems; reactions are grouped by the subsystem or pathway that their identifiers have in BiGG, VMH, KEGG or MetaCyc, so a group may be only a fragment of its pathway.

- D-Fructose 1-phosphate ⇌ Dihydroxyacetone phosphate + D-Glyceraldehyde in the cytosol. D Fructose 1 phosphate D glyceraldehyde 3 phosphate lyase (EC 4.1.2.13), encoded by WP_091032417.1 or WP_091034927.1.
- H+ [extracellular space] + L-Rhamnose [extracellular space] → H+ [cytosol] + L-Rhamnose [cytosol]. L-rhamnose transport via proton symport, no gene assigned.
- NAD+ + D-Sorbitol → D-Fructose + H+ + NADH in the cytosol. D sorbitol dehydrogenase  D fructose producing (EC 1.1.1.15), encoded by WP_091032002.1 or WP_091037450.1.

Genes: WP_091032417.1, WP_091034927.1, WP_091032002.1, WP_091037450.1